Glutathione metabolism - Adlercreutzia hattorii
KEGG pathway ahat00480
Organism: Adlercreutzia hattorii (Prokaryotes > Bacteria > Actinomycetota > Adlercreutzia)
Genes are placed on KEGG's reference pathway by orthology. The organism may not use every step.
Class: Metabolism > Metabolism of other amino acids

[Reactions]
L-Glutamate => gamma-L-Glutamyl-L-cysteine. ATP + L-Glutamate + L-Cysteine <=> ADP + Orthophosphate + gamma-L-Glutamyl-L-cysteine (R00894, EC 6.3.2.2). Catalysed by glutamate---cysteine ligase: secY (ADCFC_07740).
Glutathione => Glutathione disulfide. Hydrogen peroxide + 2 Glutathione <=> Glutathione disulfide + 2 H2O (R00274, EC 1.11.1.9). Catalysed by glutathione peroxidase: ADCFC_20490.
NADP+ => NADPH. Isocitrate + NADP+ <=> 2-Oxoglutarate + CO2 + NADPH + H+ (R00267, EC 1.1.1.42). Catalysed by isocitrate dehydrogenase: ADCFC_18450.
